Tyrosine metabolism in [Eubacteriaceae] bacterium CHKCI004 & [Eubacterium] sp. An3 (metagenomic species pangenome msp_0575)
Subsystem of Gut microbiome atlas model msp_0575, a genome-scale metabolic model of [Eubacteriaceae] bacterium CHKCI004 & [Eubacterium] sp. An3 (metagenomic species pangenome msp_0575). It holds 6 reactions.
The model file names no subsystems; reactions are grouped by the subsystem or pathway that their identifiers have in BiGG, VMH, KEGG or MetaCyc, so a group may be only a fragment of its pathway.

1. L-Tyrosine carboxy-lyase, EC 4.1.1.25, 4.1.1.28
   H+ + L-Tyrosine -> CO2 + Tyramine  (cytosol)

2. 3-Hydroxy-L-tyrosine carboxy-lyase, EC 4.1.1.25, 4.1.1.28
   H+ + L-Dopa -> CO2 + Dopamine  (cytosol)

3. 4-hydroxyphenylacetate,NADH:oxygen oxidoreductase (3-hydroxylating), EC 1.14.13.3
   NADH + O2 + H+ + 4-Hydroxyphenylacetate -> H2O + NAD + Homoprotocatechuate  (cytosol)

4. 4-Hydroxyphenylacetate:CoA ligase (AMP-forming), EC 6.2.1.30, 6.2.1.-
   ATP + CoA + H+ + 4-Hydroxyphenylacetate -> PPi + AMP + 4-Hydroxyphenylacetyl-CoA  (cytosol)

5. 3-Hydroxyphenylacetate,NADH:oxygen oxidoreductase (3-hydroxylating), EC 1.14.13.3
   NADH + O2 + H+ + 3-Hydroxyphenylacetate -> H2O + NAD + Homoprotocatechuate  (cytosol)

6. 3,4-Dihydroxyphenylethyleneglycol:NAD+ oxidoreductase, EC 1.1.1.1
   NADH + H+ + 3,4-Dihydroxymandelaldehyde -> NAD + 3,4-Dihydroxyphenylethyleneglycol  (cytosol)